Organism: [Pantoea] beijingensis. Proteins placed by automatic annotation (unreviewed entries).

Other members. Genes: efp (ED28_05870, A0A443IFL6)

Pathway: polypeptide chain elongation (protein biosynthesis) in [Pantoea] beijingensis.
